Beta-alanine biosynthesis in Cuscuta campestris

Class: Amino-acid biosynthesis. Proteins placed by automatic annotation (unreviewed entries).

Other members. Genes: CCAM_LOCUS35730 (A0A484N1R6), CCAM_LOCUS36224 (A0A484N2F4)
